Organism: Halorientalis IM1011, genome GCF_001989615.1 (Euryarchaeota); 2 of 3 orthologous groups of one pathway present.

- LipA, Lipoate synthase (COG0320; EC 2.8.1.8): BV210_RS10090 (WP_077206547.1, 325 aa)
- LplA, Lipoate-protein ligase A (COG0095; EC 6.3.1.20): BV210_RS05965 (WP_077205752.1, 271 aa), BV210_RS10510 (WP_077206621.1, 236 aa)
Not found in this genome: LipB (COG0321)

Pathway or system: Lipoate biosynthesis.
